A KEGG organism pathway
Organism: Alnus glutinosa (common alder) (Eukaryotes > Plants > Eudicots > Birch family)
Derived from the reference map by orthology, which does not show that the pathway is active here.

## Reactions
* O-1-Alk-1-enyl-2-acyl-sn-glycero-3-phosphoethanolamine => 1-(1-Alkenyl)-sn-glycero-3-phosphoethanolamine. O-1-Alk-1-enyl-2-acyl-sn-glycero-3-phosphoethanolamine + H2O <=> 1-(1-Alkenyl)-sn-glycero-3-phosphoethanolamine + Carboxylate (R07379, EC 3.1.1.4). Catalysed by secretory phospholipase A2: 133861939; TAG lipase / steryl ester hydrolase / phospholipase A2 / LPA acyltransferase: 133859158, 133872752.
* O-1-Alk-1-enyl-2-acyl-sn-glycero-3-phosphoethanolamine => 1-Alkenyl-2-acylglycerol. O-1-Alk-1-enyl-2-acyl-sn-glycero-3-phosphoethanolamine + H2O <=> 1-Alkenyl-2-acylglycerol + Ethanolamine phosphate (R07381, EC 3.1.4.3). Catalysed by phospholipase C: 133863948, 133875012, 133877103, 133878364.
* O-1-Alk-1-enyl-2-acyl-sn-glycero-3-phosphoethanolamine <=> 1-Alkenyl-2-acylglycerol. O-1-Alk-1-enyl-2-acyl-sn-glycero-3-phosphoethanolamine + CMP <=> 1-Alkenyl-2-acylglycerol + CDP-ethanolamine (R07384, EC 2.7.8.1). Catalysed by ethanolaminephosphotransferase: 133870310.
* O-1-Alk-1-enyl-2-acyl-sn-glycero-3-phosphoethanolamine => 2-Acyl-1-(1-alkenyl)-sn-glycero-3-phosphate. O-1-Alk-1-enyl-2-acyl-sn-glycero-3-phosphoethanolamine + H2O <=> 2-Acyl-1-(1-alkenyl)-sn-glycero-3-phosphate + Ethanolamine (R07385, EC 3.1.4.4). Catalysed by phospholipase D1/2: 133851091, 133852229, 133854157, 133854706, 133857770, 133862382, 133862734, 133864763, 133870185, 133871417, 133880909; phospholipase D3/4: 133870046.
* 1-Organyl-2-lyso-sn-glycero-3-phosphocholine => 2-Acetyl-1-alkyl-sn-glycero-3-phosphocholine. Acetyl-CoA + 1-Organyl-2-lyso-sn-glycero-3-phosphocholine <=> CoA + 2-Acetyl-1-alkyl-sn-glycero-3-phosphocholine (R03437, EC 2.3.1.67). Catalysed by lysophosphatidylcholine acyltransferase / lyso-PAF acetyltransferase: 133862836, 133865953; lysophospholipid acyltransferase: 133854250.
* 1-Organyl-2-lyso-sn-glycero-3-phosphocholine => 1-Radyl-2-acyl-sn-glycero-3-phosphocholine. Acyl-CoA + 1-Organyl-2-lyso-sn-glycero-3-phosphocholine <=> CoA + 1-Radyl-2-acyl-sn-glycero-3-phosphocholine (R03438, EC 2.3.1.23). Catalysed by lysophosphatidylcholine acyltransferase / lyso-PAF acetyltransferase: 133862836, 133865953.
* 1-Radyl-2-acyl-sn-glycero-3-phosphocholine => 1-Organyl-2-lyso-sn-glycero-3-phosphocholine. 1-Radyl-2-acyl-sn-glycero-3-phosphocholine + H2O <=> 1-Organyl-2-lyso-sn-glycero-3-phosphocholine + Carboxylate (R07387, EC 3.1.1.4). Catalysed by secretory phospholipase A2: 133861939; TAG lipase / steryl ester hydrolase / phospholipase A2 / LPA acyltransferase: 133859158, 133872752.
* 1-Alkyl-2-acylglycerol => 1-Alkyl-2-acylglycerophosphoethanolamine. CDP-ethanolamine + 1-Alkyl-2-acylglycerol <=> CMP + 1-Alkyl-2-acylglycerophosphoethanolamine (R06364, EC 2.7.8.1). Catalysed by ethanolaminephosphotransferase: 133870310.

The pathway described above: Ether lipid metabolism - Alnus glutinosa (common alder)
KEGG pathway aglu00565
Class: Metabolism > Lipid metabolism
